One subsystem of 9755 (GEMsforTrophicLevels), a genome-scale metabolic model of Physeter macrocephalus: 50 reactions and 10 genes.

1. HMR 3053
   12,15,18,21-tetracosatetraenoyl-CoA + 11 CoA + 11 H2O + 11 NAD+ + 7 O2 -> 12 acetyl-CoA + 11 H+ + 7 H2O2 + 11 NADH  (peroxisome)

2. HMR 3054
   (9Z,12Z,15Z,18Z,21Z)-tetracosapentaenoyl-CoA + 11 CoA + 11 H2O + 11 NAD+ + 6 O2 -> 12 acetyl-CoA + 11 H+ + 6 H2O2 + 11 NADH  (peroxisome)

3. HMR 3055
   (9Z,12Z,15Z,18Z)-tetracosatetraenoyl-CoA + 11 CoA + 11 H2O + 11 NAD+ + 11 O2 -> 12 acetyl-CoA + 3 H+ + 11 H2O2 + 11 NADH  (peroxisome)

4. Acyl Coenzyme A Oxidase, EC 1.3.3.6
   hexacosanoyl-CoA + O2 -> (2E)-hexacosenoyl-CoA + H2O2  (peroxisome)
   Genes: ACOX1 or ACOX3
   Evidence: PMID 7876265, 17458872

5. Enoyl Coenzyme A Hydratase, EC 4.2.1.17
   (2E)-hexacosenoyl-CoA + H2O -> 3-hydroxyhexacosanoyl-CoA  (peroxisome)
   Genes: EHHADH and ECI2 and ECI1 and HADHA
   Evidence: PMID 16385454, 8902629, 9089413

6. 3-Hydroxyacyl Coenzyme A Dehydrogenase, EC 1.1.1.35, 1.1.1.211
   3-hydroxyhexacosanoyl-CoA + NAD+ -> 3-oxohexacosanoyl-CoA + H+ + NADH  (peroxisome)
   Genes: HSD17B4 and LOC102974484 and EHHADH
   Evidence: PMID 16385454, 8902629, 9089413

7. HMR_3060, EC 2.3.1.16
   3-oxohexacosanoyl-CoA + CoA -> acetyl-CoA + tetracosanoyl-CoA  (peroxisome)
   Genes: (LOC114484361 or MYO5B) and LOC102974484
   Evidence: PMID 1679347

8. Acyl Coenzyme A Oxidase, EC 1.3.3.6
   O2 + tetracosanoyl-CoA -> (2E)-tetracosenoyl-CoA + H2O2  (peroxisome)
   Genes: ACOX1 or ACOX3

9. Enoyl Coenzyme A Hydratase, EC 4.2.1.17
   (2E)-tetracosenoyl-CoA + H2O -> 3-hydroxytetracosanoyl-CoA  (peroxisome)
   Genes: EHHADH and ECI2 and ECI1 and HADHA

10. 3-Hydroxyacyl Coenzyme A Dehydrogenase, EC 1.1.1.35, 1.1.1.211
   3-hydroxytetracosanoyl-CoA + NAD+ -> 3-oxotetracosanoyl-CoA + H+ + NADH  (peroxisome)
   Genes: HSD17B4 and LOC102974484 and EHHADH

11. Acetyl Coenzyme A C-Acyltransferase, EC 2.3.1.16
   3-oxotetracosanoyl-CoA + CoA -> acetyl-CoA + docosanoyl-CoA  (peroxisome)
   Genes: (LOC114484361 or MYO5B) and LOC102974484

12. Acyl Coenzyme A Oxidase, EC 1.3.3.6
   docosanoyl-CoA + O2 -> (2E)-docosenoyl-CoA + H2O2  (peroxisome)
   Genes: ACOX1 or ACOX3

13. Enoyl Coenzyme A Hydratase, EC 4.2.1.17
   (2E)-docosenoyl-CoA + H2O -> 3-hydroxydocosanoyl-CoA  (peroxisome)
   Genes: EHHADH and ECI2 and ECI1 and HADHA

14. 3-Hydroxyacyl Coenzyme A Dehydrogenase, EC 1.1.1.35, 1.1.1.211
   3-hydroxydocosanoyl-CoA + NAD+ -> 3-oxodocosanoyl-CoA + H+ + NADH  (peroxisome)
   Genes: HSD17B4 and LOC102974484 and EHHADH

15. Acetyl Coenzyme A C-Acyltransferase, EC 2.3.1.16
   3-oxodocosanoyl-CoA + CoA -> acetyl-CoA + eicosanoyl-CoA  (peroxisome)
   Genes: (LOC114484361 or MYO5B) and LOC102974484

16. Acyl Coenzyme A Oxidase, EC 1.3.3.6
   eicosanoyl-CoA + O2 -> (2E)-eicosenoyl-CoA + H2O2  (peroxisome)
   Genes: ACOX1 or ACOX3

17. Enoyl Coenzyme A Hydratase, EC 4.2.1.17
   (2E)-eicosenoyl-CoA + H2O -> 3-hydroxyeicosanoyl-CoA  (peroxisome)
   Genes: EHHADH and ECI2 and ECI1 and HADHA

18. 3-Hydroxyacyl Coenzyme A Dehydrogenase, EC 1.1.1.35, 1.1.1.211
   3-hydroxyeicosanoyl-CoA + NAD+ -> 3-oxoeicosanoyl-CoA + H+ + NADH  (peroxisome)
   Genes: HSD17B4 and LOC102974484 and EHHADH

19. Acetyl Coenzyme A C-Acyltransferase, EC 2.3.1.16
   3-oxoeicosanoyl-CoA + CoA -> acetyl-CoA + stearoyl-CoA  (peroxisome)
   Genes: (LOC114484361 or MYO5B) and LOC102974484

20. HMR_3074, EC 1.3.3.6
   O2 + stearoyl-CoA -> (2E)-octadecenoyl-CoA + H2O2  (peroxisome)
   Genes: ACOX1 or ACOX3

21. Enoyl Coenzyme A Hydratase, EC 4.2.1.17
   (2E)-octadecenoyl-CoA + H2O -> 3-hydroxyoctadecanoyl-CoA  (peroxisome)
   Genes: EHHADH and ECI2 and ECI1 and HADHA

22. 3-Hydroxyacyl Coenzyme A Dehydrogenase, EC 1.1.1.35, 1.1.1.211
   3-hydroxyoctadecanoyl-CoA + NAD+ -> 3-oxooctadecanoyl-CoA + H+ + NADH  (peroxisome)
   Genes: HSD17B4 and LOC102974484 and EHHADH

23. HMR_3077, EC 2.3.1.16
   3-oxooctadecanoyl-CoA + CoA -> acetyl-CoA + palmitoyl-CoA  (peroxisome)
   Genes: (LOC114484361 or MYO5B) and LOC102974484

24. HMR_3078, EC 1.3.3.6
   O2 + palmitoyl-CoA -> (2E)-hexadecenoyl-CoA + H2O2  (peroxisome)
   Genes: ACOX1 or ACOX3
   Evidence: PMID 17603022, 6240978, 7876265

25. HMR_3079, EC 4.2.1.17
   (2E)-hexadecenoyl-CoA + H2O -> (S)-3-hydroxyhexadecanoyl-CoA  (peroxisome)
   Genes: EHHADH and ECI2 and ECI1 and HADHA
   Evidence: PMID 8012501, 8188243

26. HMR_3080, EC 1.1.1.35, 1.1.1.211
   (S)-3-hydroxyhexadecanoyl-CoA + NAD+ -> 3-oxopalmitoyl-CoA + H+ + NADH  (peroxisome)
   Genes: HSD17B4 and LOC102974484 and EHHADH
   Evidence: PMID 10231530, 10329704, 1550553, 1651711, 7150615, 8188243, 8687463, 9553139

27. HMR_3081, EC 2.3.1.16
   3-oxopalmitoyl-CoA + CoA -> acetyl-CoA + myristoyl-CoA  (peroxisome)
   Genes: (LOC114484361 or MYO5B) and LOC102974484
   Evidence: PMID 10706581, 1121274, 1679347, 3194209, 6378901, 8241273

28. HMR_3082, EC 1.3.3.6
   myristoyl-CoA + O2 -> (2E)-tetradecenoyl-CoA + H2O2  (peroxisome)
   Genes: ACOX1 or ACOX3
   Evidence: PMID 17603022, 6240978, 7876265

29. HMR_3083, EC 4.2.1.17
   (2E)-tetradecenoyl-CoA + H2O -> (S)-3-hydroxytetradecanoyl-CoA  (peroxisome)
   Genes: EHHADH and ECI2 and ECI1 and HADHA
   Evidence: PMID 8012501, 8188243

30. HMR_3084, EC 1.1.1.35, 1.1.1.211
   (S)-3-hydroxytetradecanoyl-CoA + NAD+ -> 3-oxotetradecanoyl-CoA + H+ + NADH  (peroxisome)
   Genes: HSD17B4 and LOC102974484 and EHHADH
   Evidence: PMID 10231530, 10329704, 1550553, 1651711, 7150615, 8188243, 8687463, 9553139

31. HMR_3085, EC 2.3.1.16
   3-oxotetradecanoyl-CoA + CoA -> acetyl-CoA + lauroyl-CoA  (peroxisome)
   Genes: (LOC114484361 or MYO5B) and LOC102974484
   Evidence: PMID 1121274, 1679347, 3194209, 6378901, 8241273

32. HMR_3086, EC 1.3.3.6
   lauroyl-CoA + O2 -> (2E)-dodecenoyl-CoA + H2O2  (peroxisome)
   Genes: ACOX1 or ACOX3
   Evidence: PMID 17603022, 6240978, 7876265

33. HMR_3087, EC 4.2.1.17
   (2E)-dodecenoyl-CoA + H2O -> (S)-3-hydroxydodecanoyl-CoA  (peroxisome)
   Genes: EHHADH and ECI2 and ECI1 and HADHA
   Evidence: PMID 8012501, 8188243

34. HMR_3088, EC 1.1.1.35, 1.1.1.211
   (S)-3-hydroxydodecanoyl-CoA + NAD+ -> 3-oxododecanoyl-CoA + H+ + NADH  (peroxisome)
   Genes: HSD17B4 and LOC102974484 and EHHADH
   Evidence: PMID 10231530, 10329704, 1550553, 1651711, 7150615, 8188243, 8687463, 9553139

35. HMR_3089, EC 2.3.1.16
   3-oxododecanoyl-CoA + CoA -> acetyl-CoA + decanoyl-CoA  (peroxisome)
   Genes: (LOC114484361 or MYO5B) and LOC102974484
   Evidence: PMID 1121274, 1679347, 3194209, 6378901, 8241273

36. HMR_3090, EC 1.3.3.6
   decanoyl-CoA + O2 -> (2E)-decenoyl-CoA + H2O2  (peroxisome)
   Genes: ACOX1 or ACOX3
   Evidence: PMID 17603022, 6240978, 7876265

37. HMR_3091, EC 4.2.1.17
   (2E)-decenoyl-CoA + H2O -> (S)-hydroxydecanoyl-CoA  (peroxisome)
   Genes: EHHADH and ECI2 and ECI1 and HADHA
   Evidence: PMID 8012501, 8188243

38. HMR_3092, EC 1.1.1.35, 1.1.1.211
   (S)-hydroxydecanoyl-CoA + NAD+ -> 3-oxodecanoyl-CoA + H+ + NADH  (peroxisome)
   Genes: HSD17B4 and LOC102974484 and EHHADH
   Evidence: PMID 10231530, 10329704, 1550553, 1651711, 7150615, 8188243, 8687463, 9553139

39. HMR_3093, EC 2.3.1.16
   3-oxodecanoyl-CoA + CoA -> acetyl-CoA + octanoyl-CoA  (peroxisome)
   Genes: (LOC114484361 or MYO5B) and LOC102974484
   Evidence: PMID 1121274, 1679347, 3194209, 6378901, 8241273

40. Acyl Coenzyme A Oxidase, EC 1.3.3.6
   O2 + octanoyl-CoA -> (2E)-octenoyl-CoA + H2O2  (peroxisome)
   Genes: ACOX1 or ACOX3
   Evidence: PMID 13295225, 3597357

41. Enoyl Coenzyme A Hydratase, EC 4.2.1.17
   (2E)-octenoyl-CoA + H2O -> (S)-hydroxyoctanoyl-CoA  (peroxisome)
   Genes: EHHADH and ECI2 and ECI1 and HADHA
   Evidence: PMID 8012501, 8188243, 13295248

42. 3-Hydroxyacyl Coenzyme A Dehydrogenase, EC 1.1.1.35, 1.1.1.211
   (S)-hydroxyoctanoyl-CoA + NAD+ -> 3-oxooctanoyl-CoA + H+ + NADH  (peroxisome)
   Genes: HSD17B4 and LOC102974484 and EHHADH
   Evidence: PMID 10231530, 10329704, 1550553, 1651711, 7150615, 8188243, 8687463, 9553139

43. Acetyl Coenzyme A C-Acyltransferase, EC 2.3.1.16
   3-oxooctanoyl-CoA + CoA -> acetyl-CoA + hexanoyl-CoA  (peroxisome)
   Genes: (LOC114484361 or MYO5B) and LOC102974484
   Evidence: PMID 1121274, 1679347, 3194209, 6378901, 8241273, 1550553

44. Acyl Coenzyme A Oxidase, EC 1.3.3.6
   hexanoyl-CoA + O2 -> (2E)-hexenoyl-CoA + H2O2  (peroxisome)
   Genes: ACOX1 or ACOX3
   Evidence: PMID 13295225, 3597357

45. Enoyl Coenzyme A Hydratase, EC 4.2.1.17
   (2E)-hexenoyl-CoA + H2O -> (S)-hydroxyhexanoyl-CoA  (peroxisome)
   Genes: EHHADH and ECI2 and ECI1 and HADHA
   Evidence: PMID 8012501, 8188243

46. 3-Hydroxyacyl Coenzyme A Dehydrogenase, EC 1.1.1.35, 1.1.1.211
   (S)-hydroxyhexanoyl-CoA + NAD+ -> 3-oxohexanoyl-CoA + H+ + NADH  (peroxisome)
   Genes: HSD17B4 and LOC102974484 and EHHADH
   Evidence: PMID 10231530, 10329704, 1550553, 1651711, 7150615, 8188243, 8687463, 9553139

47. Acetyl Coenzyme A C-Acyltransferase, EC 2.3.1.16
   3-oxohexanoyl-CoA + CoA -> acetyl-CoA + butyryl-CoA  (peroxisome)
   Genes: (LOC114484361 or MYO5B) and LOC102974484
   Evidence: PMID 10806397, 1121274, 1679347, 1735445, 1979337, 2048733, 3194209, 6378901, 8241273, 1550553

48. Acyl Coenzyme A Oxidase, EC 1.3.3.6
   butyryl-CoA + O2 -> crotonyl-CoA + H2O2  (peroxisome)
   Genes: ACOX1 or ACOX3
   Evidence: PMID 13295225, 3597357

49. HMR_3103, EC 4.2.1.17
   crotonyl-CoA + H2O -> (S)-3-hydroxybutyryl-CoA  (peroxisome)
   Genes: EHHADH and ECI2 and ECI1 and HADHA
   Evidence: PMID 1735445, 8012501, 8188243, 13295248

50. HMR_3104, EC 1.1.1.35, 1.1.1.211
   (S)-3-hydroxybutyryl-CoA + NAD+ -> acetoacetyl-CoA + H+ + NADH  (peroxisome)
   Genes: HSD17B4 and LOC102974484 and EHHADH
   Evidence: PMID 10231530, 10329704, 1651711, 1735445, 6773478, 7150615, 8188243, 8687463, 9553139

Genes: ACOX1, ACOX3, EHHADH, ECI2, ECI1, HADHA, HSD17B4, LOC102974484, LOC114484361, MYO5B

Subsystem: Beta oxidation of even-chain fatty acids (peroxisomal)